Pentose and glucuronate interconversions - Hirschia baltica
KEGG pathway hba00040
Organism: Hirschia baltica (Prokaryotes > Bacteria > Alphaproteobacteria > Hirschia)
The steps and any description are KEGG's general ones. This genome's genes are matched to them by orthology.
Class: Metabolism > Carbohydrate metabolism

[Glucuronate degradation, glucuronate => pyruvate + glyceraldehyde-3P (module M00061, complete in this genome)]
Step 1: D-Glucuronate <=> D-Fructuronate (R01482, EC 5.3.1.12). Catalysed by glucuronate isomerase: Hbal_2766.
Step 2: D-Fructuronate <=> D-Mannonate. D-Mannonate + NAD+ <=> D-Fructuronate + NADH + H+ (R02454, EC 1.1.1.57). Catalysed by fructuronate reductase: Hbal_2811.
Step 3: D-Mannonate <=> 2-Dehydro-3-deoxy-D-gluconate. D-Mannonate <=> 2-Dehydro-3-deoxy-D-gluconate + H2O (R05606, EC 4.2.1.8). Catalysed by mannonate dehydratase: Hbal_2786.
Step 4: 2-Dehydro-3-deoxy-D-gluconate <=> 2-Dehydro-3-deoxy-6-phospho-D-gluconate. ATP + 2-Dehydro-3-deoxy-D-gluconate <=> ADP + 2-Dehydro-3-deoxy-6-phospho-D-gluconate (R01541, EC 2.7.1.45). Catalysed by 2-dehydro-3-deoxygluconokinase: Hbal_2713.
Step 5: 2-Dehydro-3-deoxy-6-phospho-D-gluconate <=> Pyruvate + D-Glyceraldehyde 3-phosphate. 2-Dehydro-3-deoxy-6-phospho-D-gluconate <=> D-Glyceraldehyde 3-phosphate + Pyruvate (R05605, EC 4.1.2.14). Catalysed by 2-dehydro-3-deoxyphosphogluconate aldolase / (4S)-4-hydroxy-2-oxoglutarate aldolase: Hbal_1544.

[Further reactions]
- UDP-glucose <=> UDP-glucuronate. UDP-glucose + H2O + 2 NAD+ <=> UDP-glucuronate + 2 NADH + 2 H+ (R00286, EC 1.1.1.22). Catalysed by UDPglucose 6-dehydrogenase: Hbal_3189.
- D-Xylulose <=> D-Xylulose 5-phosphate. ATP + D-Xylulose <=> ADP + D-Xylulose 5-phosphate (R01639, EC 2.7.1.17). Catalysed by xylulokinase: Hbal_2824.
- Pectin => Pectate. Pectin + n H2O <=> n Methanol + Pectate (R02362, EC 3.1.1.11). Catalysed by pectinesterase: Hbal_2622.
- D-Glucose 1-phosphate => UDP-glucose. UTP + D-Glucose 1-phosphate <=> Diphosphate + UDP-glucose (R00289, EC 2.7.7.9). Catalysed by UTP--glucose-1-phosphate uridylyltransferase: Hbal_2422.
- D-Galacturonate <=> D-Tagaturonate (R01983, EC 5.3.1.12). Catalysed by glucuronate isomerase: Hbal_2766.
- 2,5-Dioxopentanoate => 2-Oxoglutarate. 2,5-Dioxopentanoate + NADP+ + H2O <=> 2-Oxoglutarate + NADPH + H+ (R00264, EC 1.2.1.26). Catalysed by 2,5-dioxopentanoate dehydrogenase: Hbal_2602, Hbal_2698.
- D-Xylose <=> D-Xylulose (R01432, EC 5.3.1.5). Catalysed by xylose isomerase: Hbal_2825.
- 2-Dehydro-3-deoxy-D-gluconate <=> (4S)-4,6-Dihydroxy-2,5-dioxohexanoate. 2-Dehydro-3-deoxy-D-gluconate + NAD+ <=> (4S)-4,6-Dihydroxy-2,5-dioxohexanoate + NADH + H+ (R01542, EC 1.1.1.127). Catalysed by 2-dehydro-3-deoxy-D-gluconate 5-dehydrogenase: Hbal_2815.
- D-Ribulose 5-phosphate <=> D-Xylulose 5-phosphate (R01529, EC 5.1.3.1). Catalysed by ribulose-phosphate 3-epimerase: Hbal_3010.

[Modules complete in this genome]
- Glucuronate degradation, glucuronate => pyruvate + glyceraldehyde-3P (M00061)
